Organism: Bifidobacterium breve 689b
Source: Bifidobacterium_breve_689b_PGDB PathoLogic 1.0 (computationally predicted pathway/genome database)

Reactions in order:
1. ATP + UMP => ADP + UDP (EC 2.7.4.22, 2.7.4.14)
   enzyme: Uridylate kinase, encoded by pyrH (KFKCNJGC_01137)
2. ATP + UDP => ADP + UTP (EC 2.7.4.6)
   no enzyme is linked to this step in the database
3. ATP + UTP + L-glutamine + H2O => 2 H+ + ADP + phosphate + CTP + L-glutamate (EC 6.3.4.2)
   enzyme: CTP synthase, encoded by pyrG (KFKCNJGC_00933)

Genes (2): pyrH, pyrG

This is the pathway UTP and CTP de novo biosynthesis

Identifier: PWY-7176
Pathway class: Pyrimidine Ribonucleotide De Novo Biosynthesis
Part of: superpathway of pyrimidine deoxyribonucleotides de novo biosynthesis; superpathway of pyrimidine nucleobases salvage; superpathway of pyrimidine ribonucleotides de novo biosynthesis
Linked pathways: UMP -> pyrimidine nucleobases salvage I -> UMP biosynthesis I; CTP -> pyrimidine deoxyribonucleotides de novo biosynthesis I -> UTP and CTP dephosphorylation I
Evidence: computational
